MapMan bin: Protein modification > targeting peptide maturation > endomembrane system > SPC endoplasmic signal peptidase complex > component SPCs1
Species: Manihot esculenta
Database: MapMan bin assignment (MapMan store resource 540)
Identifier: 18.11.1.1.2
Parent bin: Protein modification > targeting peptide maturation > endomembrane system > SPC endoplasmic signal peptidase complex

Genes assigned to this bin (2):
- LOC110627410 (probable signal peptidase complex subunit 1)
- manes.13g018500
